Pathway: Tryptophan metabolism - Moraxella cuniculi
KEGG pathway mcun00380
Organism: Moraxella cuniculi (Prokaryotes > Bacteria > other Gammaproteobacteria > Moraxella)
Derived from the reference map by orthology, which does not show that the pathway is active here.
Class: Metabolism > Amino acid metabolism

Reactions:
* 3-Hydroxyanthranilate => Cinnavalininate. 2 3-Hydroxyanthranilate + 4 Oxygen <=> Cinnavalininate + 2 Superoxide + 2 Hydrogen peroxide + 2 H+ (R02670, EC 1.11.1.6). Catalysed by catalase: katA (NCTC10297_01961).
* 2-Oxoadipate => Glutaryl-CoA. 2-Oxoadipate + CoA + NAD+ <=> Glutaryl-CoA + CO2 + NADH + H+ (R01933, EC 1.2.1.-). Catalysed by dihydrolipoyl dehydrogenase: lpd (NCTC10297_00455); 2-oxoglutarate dehydrogenase E2 component (dihydrolipoamide succinyltransferase): sucB (NCTC10297_00456).
* Crotonoyl-CoA => (S)-3-Hydroxybutanoyl-CoA. (S)-3-Hydroxybutanoyl-CoA <=> Crotonoyl-CoA + H2O (R03026, EC 4.2.1.17). Catalysed by 3-hydroxyacyl-CoA dehydrogenase / enoyl-CoA hydratase / 3-hydroxybutyryl-CoA epimerase / enoyl-CoA isomerase: fadB (NCTC10297_00567).
* (S)-3-Hydroxybutanoyl-CoA => Acetoacetyl-CoA. (S)-3-Hydroxybutanoyl-CoA + NAD+ <=> Acetoacetyl-CoA + NADH + H+ (R01975, EC 1.1.1.35). Catalysed by 3-hydroxyacyl-CoA dehydrogenase / enoyl-CoA hydratase / 3-hydroxybutyryl-CoA epimerase / enoyl-CoA isomerase: fadB.
* Acetoacetyl-CoA => Acetyl-CoA. 2 Acetyl-CoA <=> CoA + Acetoacetyl-CoA (R00238, EC 2.3.1.9). Catalysed by acetyl-CoA C-acetyltransferase: fadI (NCTC10297_01997).
